Type V secretion system in Halomonas elongata DSM 2581

Genome GCF_000196875.2 (Gammaproteobacteria); 3 of 4 orthologous groups present.

- TamB, Autotransporter translocation and assembly protein TamB (COG2911): HELO_RS08630 (WP_013332333.1, 1338 aa)
- Hia, Type Vc autotransporter adhesin, Ata/Hia family (COG5295): HELO_RS03490 (WP_162301209.1, 451 aa)
- EstA, Secreted esterase EstA, contains T5SS autotransporter beta-barrel domain (COG5571): HELO_RS07035 (WP_013332046.1, 649 aa)
Not found in this genome: FhaC (COG2831)
